Hydrogen sulfide biosynthesis in Ochrobactrum quorumnocens

Class: Sulfur metabolism. Proteins placed by automatic annotation (unreviewed entries).

Sub-pathway: sulfite from sulfate
Step 1 of 3: sulfate adenylyltransferase (EC 2.7.7.4). Genes: cysD (F3W84_16040, A0A248UKU0)
  sulfate + ATP + H(+) = adenosine 5'-phosphosulfate + diphosphate [RHEA:18133]
Step 1 of 3: sulfate adenylyltransferase (EC 2.7.7.4); adenylyl-sulfate kinase (EC 2.7.1.25). Genes: cysN (F3W84_16035, A0A248UL58)
  sulfate + ATP + H(+) = adenosine 5'-phosphosulfate + diphosphate [RHEA:18133]
  adenosine 5'-phosphosulfate + ATP = 3'-phosphoadenylyl sulfate + ADP + H(+) [RHEA:24152]
